Cc02_g10680 targets
Coffea canephora, PlantRegMap

Method: promoter scan with the factor's binding motif, no further support

Genes with the motif in their promoter (662):
Cc00_g00030, Cc00_g00050, Cc00_g00430, Cc00_g00520, Cc00_g00590, Cc00_g01880, Cc00_g02080, Cc00_g03030, Cc00_g03100, Cc00_g03310, Cc00_g03590, Cc00_g03670, Cc00_g05480, Cc00_g05600, Cc00_g05690, Cc00_g06120, Cc00_g06190, Cc00_g06540, Cc00_g06550, Cc00_g06580, Cc00_g06740, Cc00_g06800, Cc00_g07190, Cc00_g07580, Cc00_g08100,
Cc00_g08420, Cc00_g08530, Cc00_g09050, Cc00_g09070, Cc00_g09640, Cc00_g10360, Cc00_g11160, Cc00_g11830, Cc00_g11900, Cc00_g12280, Cc00_g12460, Cc00_g13700, Cc00_g14570, Cc00_g14660, Cc00_g15630, Cc00_g16330, Cc00_g17380, Cc00_g17530, Cc00_g18710, Cc00_g18860, Cc00_g19250, Cc00_g19480, Cc00_g20460, Cc00_g20750, Cc00_g21060,
Cc00_g21170, Cc00_g21520, Cc00_g22190, Cc00_g22320, Cc00_g22420, Cc00_g22770, Cc00_g23720, Cc00_g23960, Cc00_g24220, Cc00_g26000, Cc00_g26200, Cc00_g26370, Cc00_g26690, Cc00_g27020, Cc00_g27590, Cc00_g27860, Cc00_g28600, Cc00_g29310, Cc00_g29540, Cc00_g30120, Cc00_g30450, Cc00_g30940, Cc00_g31530, Cc00_g31570, Cc00_g32200,
Cc00_g34250, Cc00_g34290, Cc00_g34660, Cc00_g34710, Cc00_g35910, Cc01_g00520, Cc01_g02130, Cc01_g02210, Cc01_g02330, Cc01_g02510, Cc01_g02920, Cc01_g03270, Cc01_g03350, Cc01_g03360, Cc01_g03580, Cc01_g03600, Cc01_g03610, Cc01_g04080, Cc01_g04500, Cc01_g04710, Cc01_g05250, Cc01_g05320, Cc01_g05610, Cc01_g05920, Cc01_g05960,
Cc01_g05990, Cc01_g06470, Cc01_g07120, Cc01_g07850, Cc01_g07860, Cc01_g08180, Cc01_g08510, Cc01_g08580, Cc01_g09440, Cc01_g09530, Cc01_g09610, Cc01_g10080, Cc01_g10590, Cc01_g11190, Cc01_g11420, Cc01_g11560, Cc01_g11620, Cc01_g12720, Cc01_g12750, Cc01_g12810, Cc01_g13070, Cc01_g13530, Cc01_g13570, Cc01_g13740, Cc01_g14350,
Cc01_g15700, Cc01_g15780, Cc01_g15790, Cc01_g16170, Cc01_g16180, Cc01_g16300, Cc01_g16480, Cc01_g17240, Cc01_g17450, Cc01_g17490, Cc01_g18180, Cc01_g18410, Cc01_g18430, Cc01_g19560, Cc01_g19740, Cc01_g19790, Cc01_g20170, Cc01_g20760, Cc01_g20930, Cc01_g21410, Cc01_g21420, Cc01_g21510, Cc02_g00150, Cc02_g00570, Cc02_g00610,
Cc02_g00780, Cc02_g00970, Cc02_g02270, Cc02_g02400, Cc02_g02690, Cc02_g02870, Cc02_g03140, Cc02_g03240, Cc02_g03480, Cc02_g03560, Cc02_g03750, Cc02_g04300, Cc02_g04530, Cc02_g04730, Cc02_g04970, Cc02_g05510, Cc02_g05810, Cc02_g06010, Cc02_g06430, Cc02_g06930, Cc02_g07040, Cc02_g08470, Cc02_g08620, Cc02_g08630, Cc02_g09090,
Cc02_g09130, Cc02_g09170, Cc02_g09480, Cc02_g09590, Cc02_g10110, Cc02_g10120, Cc02_g10220, Cc02_g10670, Cc02_g10800, Cc02_g11750, Cc02_g11880, Cc02_g12150, Cc02_g12640, Cc02_g13990, Cc02_g14070, Cc02_g14520, Cc02_g14640, Cc02_g15200, Cc02_g15660, Cc02_g15750, Cc02_g16140, Cc02_g16190, Cc02_g19370, Cc02_g20390, Cc02_g20560,
Cc02_g20860, Cc02_g21070, Cc02_g21080, Cc02_g21240, Cc02_g21820, Cc02_g21840, Cc02_g22490, Cc02_g22720, Cc02_g23300, Cc02_g23630, Cc02_g24690, Cc02_g24900, Cc02_g25390, Cc02_g25580, Cc02_g26820, Cc02_g27050, Cc02_g27490, Cc02_g28990, Cc02_g29320, Cc02_g30340, Cc02_g30520, Cc02_g30550, Cc02_g30560, Cc02_g30830, Cc02_g31010,
Cc02_g31850, Cc02_g31930, Cc02_g32000, Cc02_g32140, Cc02_g32840, Cc02_g33320, Cc02_g33960, Cc02_g34000, Cc02_g35240, Cc02_g35280, Cc02_g35460, Cc02_g36510, Cc02_g36580, Cc02_g37410, Cc02_g38030, Cc02_g38670, Cc03_g00840, Cc03_g01310, Cc03_g01470, Cc03_g01530, Cc03_g02150, Cc03_g02160, Cc03_g02180, Cc03_g02530, Cc03_g03030,
Cc03_g03780, Cc03_g03900, Cc03_g04140, Cc03_g04280, Cc03_g04590, Cc03_g05060, Cc03_g05410, Cc03_g05500, Cc03_g05560, Cc03_g06400, Cc03_g07020, Cc03_g07070, Cc03_g07160, Cc03_g07330, Cc03_g07990, Cc03_g08130, Cc03_g08750, Cc03_g09600, Cc03_g09700, Cc03_g09750, Cc03_g11420, Cc03_g12330, Cc03_g12380, Cc03_g12420, Cc03_g12430,
Cc03_g12770, Cc03_g13390, Cc03_g13910, Cc03_g14560, Cc03_g15110, Cc04_g00600, Cc04_g00620, Cc04_g00830, Cc04_g00950, Cc04_g01600, Cc04_g02000, Cc04_g02220, Cc04_g02730, Cc04_g02830, Cc04_g03110, Cc04_g03490, Cc04_g03580, Cc04_g03800, Cc04_g03880, Cc04_g05000, Cc04_g05370, Cc04_g05640, Cc04_g05650, Cc04_g06910, Cc04_g07680,
Cc04_g07890, Cc04_g08760, Cc04_g09270, Cc04_g09540, Cc04_g09840, Cc04_g10040, Cc04_g10070, Cc04_g10180, Cc04_g10730, Cc04_g10890, Cc04_g11050, Cc04_g11120, Cc04_g11690, Cc04_g13050, Cc04_g13530, Cc04_g13830, Cc04_g14030, Cc04_g15190, Cc04_g15780, Cc04_g16350, Cc04_g17160, Cc05_g00260, Cc05_g00440, Cc05_g00660, Cc05_g00830,
Cc05_g00890, Cc05_g01440, Cc05_g01620, Cc05_g01630, Cc05_g02070, Cc05_g02550, Cc05_g03820, Cc05_g03890, Cc05_g05660, Cc05_g05870, Cc05_g06470, Cc05_g07050, Cc05_g07600, Cc05_g08280, Cc05_g08820, Cc05_g09520, Cc05_g10310, Cc05_g10540, Cc05_g10610, Cc05_g10920, Cc05_g11640, Cc05_g12350, Cc05_g12360, Cc05_g12970, Cc05_g13040,
Cc05_g13100, Cc05_g13190, Cc05_g13700, Cc05_g14450, Cc05_g15500, Cc05_g16490, Cc06_g00280, Cc06_g00380, Cc06_g00650, Cc06_g00900, Cc06_g01490, Cc06_g01520, Cc06_g02160, Cc06_g02260, Cc06_g02330, Cc06_g02470, Cc06_g02700, Cc06_g02980, Cc06_g03080, Cc06_g03150, Cc06_g03250, Cc06_g03300, Cc06_g03360, Cc06_g03650, Cc06_g04600,
Cc06_g04730, Cc06_g05180, Cc06_g05210, Cc06_g05400, Cc06_g05530, Cc06_g06020, Cc06_g06230, Cc06_g06780, Cc06_g07170, Cc06_g07630, Cc06_g08790, Cc06_g09210, Cc06_g09490, Cc06_g09660, Cc06_g10060, Cc06_g10880, Cc06_g10890, Cc06_g11320, Cc06_g11460, Cc06_g11730, Cc06_g12270, Cc06_g12630, Cc06_g12870, Cc06_g13090, Cc06_g13190,
Cc06_g13380, Cc06_g13620, Cc06_g14590, Cc06_g15330, Cc06_g15480, Cc06_g15830, Cc06_g16540, Cc06_g16680, Cc06_g17170, Cc06_g17570, Cc06_g17580, Cc06_g17630, Cc06_g18110, Cc06_g18400, Cc06_g18980, Cc06_g19130, Cc06_g19310, Cc06_g20390, Cc06_g20730, Cc06_g20840, Cc06_g21330, Cc06_g21520, Cc06_g21740, Cc06_g23430, Cc07_g00560,
Cc07_g00760, Cc07_g01050, Cc07_g01080, Cc07_g01200, Cc07_g01740, Cc07_g01860, Cc07_g02150, Cc07_g02310, Cc07_g02380, Cc07_g02680, Cc07_g03550, Cc07_g04200, Cc07_g04260, Cc07_g04440, Cc07_g04780, Cc07_g05560, Cc07_g06000, Cc07_g06750, Cc07_g06860, Cc07_g07300, Cc07_g07690, Cc07_g07880, Cc07_g08440, Cc07_g08520, Cc07_g08570,
Cc07_g08900, Cc07_g08910, Cc07_g09050, Cc07_g09460, Cc07_g10280, Cc07_g10360, Cc07_g10420, Cc07_g10690, Cc07_g10700, Cc07_g10810, Cc07_g12380, Cc07_g12410, Cc07_g13980, Cc07_g14030, Cc07_g14540, Cc07_g14990, Cc07_g16550, Cc07_g17660, Cc07_g17920, Cc07_g18240, Cc07_g18810, Cc07_g18960, Cc07_g19300, Cc07_g20380, Cc07_g20900,
Cc08_g00060, Cc08_g00190, Cc08_g00580, Cc08_g01140, Cc08_g01380, Cc08_g02410, Cc08_g02490, Cc08_g02930, Cc08_g03090, Cc08_g03480, Cc08_g03510, Cc08_g04590, Cc08_g04770, Cc08_g05060, Cc08_g05240, Cc08_g05790, Cc08_g06010, Cc08_g06030, Cc08_g06220, Cc08_g06490, Cc08_g06680, Cc08_g07260, Cc08_g07310, Cc08_g07330, Cc08_g07820,
Cc08_g07990, Cc08_g08280, Cc08_g09480, Cc08_g09590, Cc08_g09940, Cc08_g10050, Cc08_g10120, Cc08_g10130, Cc08_g10430, Cc08_g10620, Cc08_g11800, Cc08_g12000, Cc08_g12130, Cc08_g12270, Cc08_g12370, Cc08_g12400, Cc08_g12490, Cc08_g12590, Cc08_g12660, Cc08_g13420, Cc08_g13540, Cc08_g14210, Cc08_g14480, Cc08_g14490, Cc08_g14930,
Cc08_g15030, Cc08_g15650, Cc08_g15690, Cc08_g15850, Cc08_g15940, Cc08_g15950, Cc08_g16040, Cc08_g16050, Cc08_g16130, Cc08_g16240, Cc08_g16430, Cc08_g16440, Cc08_g16930, Cc09_g00180, Cc09_g00330, Cc09_g00640, Cc09_g00860, Cc09_g01520, Cc09_g01580, Cc09_g01860, Cc09_g02630, Cc09_g02720, Cc09_g02780, Cc09_g02930, Cc09_g03190,
Cc09_g03520, Cc09_g03600, Cc09_g03790, Cc09_g04150, Cc09_g04330, Cc09_g04580, Cc09_g05060, Cc09_g05190, Cc09_g05550, Cc09_g05570, Cc09_g05880, Cc09_g06260, Cc09_g06560, Cc09_g06830, Cc09_g07170, Cc09_g08290, Cc09_g08300, Cc09_g09870, Cc09_g09960, Cc09_g10880, Cc10_g00120, Cc10_g00620, Cc10_g01070, Cc10_g01080, Cc10_g01120,
Cc10_g01430, Cc10_g01730, Cc10_g02220, Cc10_g02270, Cc10_g02670, Cc10_g02750, Cc10_g03020, Cc10_g03660, Cc10_g03800, Cc10_g04710, Cc10_g04940, Cc10_g05450, Cc10_g05460, Cc10_g05920, Cc10_g06400, Cc10_g06490, Cc10_g06550, Cc10_g07000, Cc10_g07120, Cc10_g07160, Cc10_g07200, Cc10_g07460, Cc10_g07970, Cc10_g09040, Cc10_g09500,
Cc10_g09630, Cc10_g10840, Cc10_g11650, Cc10_g11830, Cc10_g11890, Cc10_g13580, Cc10_g13770, Cc10_g14550, Cc10_g15020, Cc10_g15040, Cc10_g15050, Cc10_g15090, Cc10_g15230, Cc10_g15500, Cc10_g16340, Cc10_g16350, Cc11_g00030, Cc11_g00050, Cc11_g01130, Cc11_g01200, Cc11_g01460, Cc11_g01860, Cc11_g02030, Cc11_g02580, Cc11_g02630,
Cc11_g02650, Cc11_g02980, Cc11_g03740, Cc11_g04850, Cc11_g06580, Cc11_g06910, Cc11_g07180, Cc11_g07390, Cc11_g07680, Cc11_g08050, Cc11_g08240, Cc11_g08440, Cc11_g08820, Cc11_g08840, Cc11_g09040, Cc11_g09240, Cc11_g09260, Cc11_g09800, Cc11_g09920, Cc11_g10800, Cc11_g11280, Cc11_g11570, Cc11_g11760, Cc11_g12470, Cc11_g12510,
Cc11_g12700, Cc11_g12830, Cc11_g12860, Cc11_g12880, Cc11_g13330, Cc11_g13640, Cc11_g14940, Cc11_g16070, Cc11_g16140, Cc11_g16150, Cc11_g16640, Cc11_g16730
